Organism: Paracoccus aestuariivivens. Proteins placed by automatic annotation (unreviewed entries).

Sub-pathway: (R)-pantoate from 3-methyl-2-oxobutanoate
Step 1 of 2: 3-methyl-2-oxobutanoate hydroxymethyltransferase (EC 2.1.2.11). Genes: panB (GL286_09620, A0A6L6J9Z8)
  (6R)-5,10-methylene-5,6,7,8-tetrahydrofolate + 3-methyl-2-oxobutanoate + H2O = 2-dehydropantoate + (6S)-5,6,7,8-tetrahydrofolate [RHEA:11824]

Sub-pathway: (R)-pantothenate from (R)-pantoate and beta-alanine
Step 1 of 1: pantoate--beta-alanine ligase (AMP-forming) (EC 6.3.2.1). Genes: panC (GL286_09625, A0A6L6J902)
  (R)-pantoate + beta-alanine + ATP = (R)-pantothenate + AMP + diphosphate + H(+) [RHEA:10912]

Pathway: (R)-pantothenate biosynthesis (cofactor biosynthesis) in Paracoccus aestuariivivens.
